L-cysteine biosynthesis in Phorcysia thermohydrogeniphila

Class: Amino-acid biosynthesis. Proteins placed by automatic annotation (unreviewed entries).

Sub-pathway: L-cysteine from L-serine
Step 1 of 2: serine O-acetyltransferase (EC 2.3.1.30). Genes: CLV27_0807 (A0A4R1GEW1)
  L-serine + acetyl-CoA = O-acetyl-L-serine + CoA [RHEA:24560]
